Organism: Mus musculus (translated from human by orthology)
Evidence: text mining, prediction, high-throughput screens or automatic expansion of pathway diagrams; not curated as such by hand

Text-mined or predicted regulation:
1. Transcription factors without a cited paper, each regulates transcription of [this gene product]: Cebpa, Ctcf, E2f1, Esr1, Ets1, Foxa1, Foxp1, Gata2, Gata3, Hnf4a, Mitf, Prdm14, Stat1, Tfap2c [PAZAR, DoRothEA confidence D]

Target: Utp15
Identifier: Q8C7V3
Protein name: U3 small nucleolar RNA-associated protein 15 homolog